One subsystem of Gut microbiome atlas model msp_1302, a genome-scale metabolic model of unclassified Clostridiales 5 (metagenomic species pangenome msp_1302): 5 reactions.
The model file names no subsystems; reactions are grouped by the subsystem or pathway that their identifiers have in BiGG, VMH, KEGG or MetaCyc, so a group may be only a fragment of its pathway.

reaction | equation | compartment | EC | gene rule | PMID
salicylate,NADH:oxygen oxidoreductase | NADH + O2 + 2 H+ + 3-Methylsalicylate -> H2O + NAD + CO2 + 3-Methylcatechol | cytosol | 1.14.13.1 | - | -
alcohol:NAD+ oxidoreductase | NADH + H+ + 1-Naphthaldehyde -> NAD + 1-Naphthalenemethanol | cytosol | 1.1.1.1 | - | -
alcohol:NAD+ oxidoreductase | NADH + H+ + 2-Naphthaldehyde -> NAD + (2-Naphthyl)methanol | cytosol | 1.1.1.1 | - | -
salicylate,NADH:oxygen oxidoreductase | NADH + O2 + 2 H+ + 4-Hydroxymethylsalicylate -> H2O + NAD + CO2 + 4-Hydroxymethylcatechol | cytosol | 1.14.13.1 | - | -
salicylate,NADH:oxygen oxidoreductase | NADH + O2 + 2 H+ + m-Cresotic acid -> H2O + NAD + CO2 + 4-Methylcatechol | cytosol | 1.14.13.1 | - | -

Subsystem: Naphthalene degradation